A KEGG organism pathway
Organism: Styela clava (leathery sea squirt) (Eukaryotes > Animals > other Chordates > Tunicates)
Genes are placed on KEGG's reference pathway by orthology. The organism may not use every step.

## Reactions
1-(1-Alkenyl)-sn-glycero-3-phosphocholine => sn-Glycero-3-phosphocholine. 1-(1-Alkenyl)-sn-glycero-3-phosphocholine + H2O <=> Aldehyde + sn-Glycero-3-phosphocholine (R02745, EC 3.3.2.2). Catalysed by alkenylglycerophosphocholine hydrolase: 120342405.
sn-Glycero-3-phosphoethanolamine => 1-(1-Alkenyl)-sn-glycero-3-phosphoethanolamine. 1-(1-Alkenyl)-sn-glycero-3-phosphoethanolamine + H2O <=> Aldehyde + sn-Glycero-3-phosphoethanolamine (R03415, EC 3.3.2.2). Catalysed by alkenylglycerophosphocholine hydrolase: 120342405.
O-1-Alk-1-enyl-2-acyl-sn-glycero-3-phosphoethanolamine => 1-(1-Alkenyl)-sn-glycero-3-phosphoethanolamine. O-1-Alk-1-enyl-2-acyl-sn-glycero-3-phosphoethanolamine + H2O <=> 1-(1-Alkenyl)-sn-glycero-3-phosphoethanolamine + Carboxylate (R07379, EC 3.1.1.4). Catalysed by secretory phospholipase A2: 120326412, 120326702, 120330387, 120337331, 120337332, 120337720, 120338233, 120347772; phospholipase B1, membrane-associated: 120348557; cytosolic phospholipase A2: 120332600, 120332778, 120332954, 120340330, 120343158, 120343207, 120344294, 120344570, 120348651; calcium-independent phospholipase A2: 120347936.
1-(1-Alkenyl)-sn-glycero-3-phosphoethanolamine => 1-(1-Alkenyl)-sn-glycero-3-phosphate. 1-(1-Alkenyl)-sn-glycero-3-phosphoethanolamine + H2O <=> 1-(1-Alkenyl)-sn-glycero-3-phosphate + Ethanolamine (R07388, EC 3.1.4.39). Catalysed by lysophospholipase D: 120346125.
O-1-Alk-1-enyl-2-acyl-sn-glycero-3-phosphoethanolamine <=> 1-Alkenyl-2-acylglycerol. O-1-Alk-1-enyl-2-acyl-sn-glycero-3-phosphoethanolamine + CMP <=> 1-Alkenyl-2-acylglycerol + CDP-ethanolamine (R07384, EC 2.7.8.1). Catalysed by ethanolaminephosphotransferase: 120333618; choline/ethanolamine phosphotransferase: 120330797.
O-1-Alk-1-enyl-2-acyl-sn-glycero-3-phosphoethanolamine => 2-Acyl-1-(1-alkenyl)-sn-glycero-3-phosphate. O-1-Alk-1-enyl-2-acyl-sn-glycero-3-phosphoethanolamine + H2O <=> 2-Acyl-1-(1-alkenyl)-sn-glycero-3-phosphate + Ethanolamine (R07385, EC 3.1.4.4). Catalysed by phospholipase D1/2: 120335257, 120336126, 120336127; phospholipase D3/4: 120336721.
1-Alkyl-2-acetyl-sn-glycerol => 2-Acetyl-1-alkyl-sn-glycero-3-phosphocholine. CDP-choline + 1-Alkyl-2-acetyl-sn-glycerol <=> CMP + 2-Acetyl-1-alkyl-sn-glycero-3-phosphocholine (R04321, EC 2.7.8.2). Catalysed by choline/ethanolamine phosphotransferase: 120330797.
2-Acetyl-1-alkyl-sn-glycero-3-phosphocholine => 1-Organyl-2-lyso-sn-glycero-3-phosphocholine. 2-Acetyl-1-alkyl-sn-glycero-3-phosphocholine + H2O <=> 1-Organyl-2-lyso-sn-glycero-3-phosphocholine + Acetate (R04452, EC 3.1.1.47). Catalysed by platelet-activating factor acetylhydrolase: 120327839, 120328399, 120337267, 120340747, 120348606; platelet-activating factor acetylhydrolase IB subunit alpha: 120344301; platelet-activating factor acetylhydrolase IB subunit beta/gamma: 120326233.
1-Organyl-2-lyso-sn-glycero-3-phosphocholine => 2-Acetyl-1-alkyl-sn-glycero-3-phosphocholine. Acetyl-CoA + 1-Organyl-2-lyso-sn-glycero-3-phosphocholine <=> CoA + 2-Acetyl-1-alkyl-sn-glycero-3-phosphocholine (R03437, EC 2.3.1.67). Catalysed by lysophosphatidylcholine acyltransferase / lyso-PAF acetyltransferase: 120341691.
1-Organyl-2-lyso-sn-glycero-3-phosphocholine => 1-Radyl-2-acyl-sn-glycero-3-phosphocholine. Acyl-CoA + 1-Organyl-2-lyso-sn-glycero-3-phosphocholine <=> CoA + 1-Radyl-2-acyl-sn-glycero-3-phosphocholine (R03438, EC 2.3.1.23). Catalysed by lysophosphatidylcholine acyltransferase / lyso-PAF acetyltransferase: 120341691.
1-Radyl-2-acyl-sn-glycero-3-phosphocholine => 1-Organyl-2-lyso-sn-glycero-3-phosphocholine. 1-Radyl-2-acyl-sn-glycero-3-phosphocholine + H2O <=> 1-Organyl-2-lyso-sn-glycero-3-phosphocholine + Carboxylate (R07387, EC 3.1.1.4). Catalysed by secretory phospholipase A2: 120326412, 120326702, 120330387, 120337331, 120337332, 120337720, 120338233, 120347772; phospholipase B1, membrane-associated: 120348557; cytosolic phospholipase A2: 120332600, 120332778, 120332954, 120340330, 120343158, 120343207, 120344294, 120344570, 120348651; calcium-independent phospholipase A2: 120347936.
1-Alkyl-2-acylglycerol => 1-Alkyl-2-acylglycerophosphoethanolamine. CDP-ethanolamine + 1-Alkyl-2-acylglycerol <=> CMP + 1-Alkyl-2-acylglycerophosphoethanolamine (R06364, EC 2.7.8.1). Catalysed by ethanolaminephosphotransferase: 120333618; choline/ethanolamine phosphotransferase: 120330797.
1-Alkyl-2-acylglycerophosphoethanolamine => O-1-Alk-1-enyl-2-acyl-sn-glycero-3-phosphoethanolamine. 1-Alkyl-2-acylglycerophosphoethanolamine + 2 Ferrocytochrome b5 + Oxygen + 2 H+ <=> O-1-Alk-1-enyl-2-acyl-sn-glycero-3-phosphoethanolamine + 2 Ferricytochrome b5 + 2 H2O (R04571, EC 1.14.19.77). Catalysed by plasmanylethanolamine desaturase: 120332442.
1-Alkyl-2-acylglycerol => 1-Radyl-2-acyl-sn-glycero-3-phosphocholine. 1-Alkyl-2-acylglycerol + CDP-choline <=> 1-Radyl-2-acyl-sn-glycero-3-phosphocholine + CMP (R07389, EC 2.7.8.2). Catalysed by choline/ethanolamine phosphotransferase: 120330797.
Galactosyl-1-alkyl-2-acylglycerol => Seminolipid. 3'-Phosphoadenylyl sulfate + Galactosyl-1-alkyl-2-acylglycerol <=> Adenosine 3',5'-bisphosphate + Seminolipid (R10805, EC 2.8.2.11). Catalysed by galactosylceramide sulfotransferase: 120329358, 120330365, 120332749, 120332761, 120338282, 120338313, 120341235, 120342010, 120345646, 120345648, 120347470, 120347614.
Acylglycerone phosphate => O-Alkylglycerone phosphate. Acylglycerone phosphate + Long-chain alcohol <=> O-Alkylglycerone phosphate + Long-chain acid anion (R04311, EC 2.5.1.26). Catalysed by alkyldihydroxyacetonephosphate synthase: 120326378.

This pathway is Ether lipid metabolism - Styela clava (leathery sea squirt).
KEGG pathway sclv00565
Class: Metabolism > Lipid metabolism
